UMP biosynthesis via de novo pathway in Staphylothermus marinus F1

Class: Pyrimidine metabolism. Proteins placed by automatic annotation (unreviewed entries).

Member. Genes: pyrD (Smar_0597, A3DM44)
  (S)-dihydroorotate + A = orotate + AH2 [RHEA:18073]
Other members. Genes: Smar_0603 (A3DM50)
